Organism: Sorghum bicolor
Source: MapMan bin assignment (PLAZA 5.0)

Genes assigned to this bin (1):
- LOC8065800 (mediator of RNA polymerase II transcription subunit 16)

MapMan bin: RNA biosynthesis > RNA polymerase II-dependent transcription > transcription co-activation > MEDIATOR complex > tail module > component MED16
Identifier: 15.3.4.4.3.6
Parent bin: RNA biosynthesis > RNA polymerase II-dependent transcription > transcription co-activation > MEDIATOR complex > tail module
